Organism: Sphingomonas guangdongensis. Proteins placed by automatic annotation (unreviewed entries).

Other members. Genes: SAMN06297144_3099 (A0A285R1K1)

Pathway: GDP-alpha-D-mannose biosynthesis (nucleotide-sugar biosynthesis) in Sphingomonas guangdongensis.
